Cellular respiration > tricarboxylic acid cycle > succinate dehydrogenase complex > components > flavoprotein component SDH1
Lupinus albus, MapMan bin assignment (PLAZA 5.0)

Identifier: 2.3.6.1.1
Parent bin: Cellular respiration > tricarboxylic acid cycle > succinate dehydrogenase complex > components

Genes assigned to this bin (3):
- Lalb_Chr16g0377871
- Lalb_Chr05g0212841
- Lalb_Chr09g0322451
